Organism: Selaginella moellendorffii
Source: MapMan bin assignment (PLAZA 5.0)

Genes assigned to this bin (7):
SMO146G0080, SMO171G0014, SMO266G0033, SMO334G0103, SMO347G0027, SMO347G0179, SMO347G0422

MapMan bin: Solute transport > carrier-mediated transport > APC superfamily > metal cation transporter (NRAMP)
Identifier: 24.2.3.10
Parent bin: Solute transport > carrier-mediated transport > APC superfamily
